Pathway: Benzoate degradation - Billgrantia tianxiuensis
KEGG pathway htx00362
Organism: Billgrantia tianxiuensis (Prokaryotes > Bacteria > other Gammaproteobacteria > Billgrantia)
The steps and any description are KEGG's general ones. This genome's genes are matched to them by orthology.
Only part of this genome's gene assignments is listed here.
Class: Metabolism > Xenobiotics biodegradation and metabolism

## Catechol ortho-cleavage, catechol => 3-oxoadipate (module M00568, partly present)
1. Catechol => cis,cis-Muconate. Reaction R00817.
2. cis,cis-Muconate <=> (S)-5-Oxo-2,5-dihydrofuran-2-acetate (R06989, EC 5.5.1.1). Catalysed by muconate cycloisomerase: EKK97_21125.
3. (S)-5-Oxo-2,5-dihydrofuran-2-acetate <=> 2-Oxo-2,3-dihydrofuran-5-acetate (R06990, EC 5.3.3.4). Catalysed by muconolactone D-isomerase: catC (EKK97_21120).
4. 2-Oxo-2,3-dihydrofuran-5-acetate => 3-Oxoadipate. 2-Oxo-2,3-dihydrofuran-5-acetate + H2O <=> 3-Oxoadipate (R02991, EC 3.1.1.24). Catalysed by 3-oxoadipate enol-lactonase / 4-carboxymuconolactone decarboxylase: EKK97_21440.

## Further reactions
* 2-Hydroxy-2,4-pentadienoate => 4-Hydroxy-2-oxopentanoate. 2-Hydroxy-2,4-pentadienoate + H2O <=> 4-Hydroxy-2-oxopentanoate (R02601, EC 4.2.1.80). Catalysed by 2-keto-4-pentenoate hydratase: EKK97_09970.
* 4-Hydroxy-2-oxopentanoate => Acetaldehyde + Pyruvate. Acetaldehyde + Pyruvate <=> 4-Hydroxy-2-oxopentanoate (R00750, EC 4.1.3.39). Catalysed by 4-hydroxy 2-oxovalerate aldolase: dmpG (EKK97_09990).
* 2-Hydroxymuconate <=> gamma-Oxalocrotonate (R03966, EC 5.3.2.6). Catalysed by 4-oxalocrotonate tautomerase: EKK97_04130, EKK97_09980, EKK97_21025.
* gamma-Oxalocrotonate => 2-Hydroxy-2,4-pentadienoate. gamma-Oxalocrotonate <=> 2-Hydroxy-2,4-pentadienoate + CO2 (R02602, EC 4.1.1.77). Catalysed by 2-oxo-3-hexenedioate decarboxylase: EKK97_09975.
* Benzene-1,2,4-triol => 3-Hydroxy-cis,cis-muconate. Benzene-1,2,4-triol + Oxygen <=> 3-Hydroxy-cis,cis-muconate (R04061, EC 1.13.11.37). Catalysed by hydroxyquinol 1,2-dioxygenase: EKK97_21005.
* 2-Maleylacetate => 3-Oxoadipate. 3-Oxoadipate + NAD+ <=> 2-Maleylacetate + NADH + H+ (R02988, EC 1.3.1.32). Catalysed by maleylacetate reductase: EKK97_21010.
* 3-Oxoadipyl-CoA => Succinyl-CoA + Acetyl-CoA. Succinyl-CoA + Acetyl-CoA <=> CoA + 3-Oxoadipyl-CoA (R00829, EC 2.3.1.16, 2.3.1.174). Catalysed by acetyl-CoA acyltransferase: EKK97_08290, fadA (EKK97_15850), EKK97_21270; 3-oxoadipyl-CoA thiolase: pcaF (EKK97_00450), pcaF (EKK97_21445).
* 2-Maleylacetate => 3-Oxoadipate. 3-Oxoadipate + NADP+ <=> 2-Maleylacetate + NADPH + H+ (R02989, EC 1.3.1.32). Catalysed by maleylacetate reductase: EKK97_21010.
* 3,4-Dihydroxybenzoate => 3-Carboxy-cis,cis-muconate. 3,4-Dihydroxybenzoate + Oxygen <=> 3-Carboxy-cis,cis-muconate (R01631, EC 1.13.11.3). Catalysed by protocatechuate 3,4-dioxygenase, alpha subunit: pcaG (EKK97_21415); protocatechuate 3,4-dioxygenase, beta subunit: pcaH (EKK97_21420).
* 2-Carboxy-2,5-dihydro-5-oxofuran-2-acetate <=> 2-Oxo-2,3-dihydrofuran-5-acetate. 2-Carboxy-2,5-dihydro-5-oxofuran-2-acetate <=> 2-Oxo-2,3-dihydrofuran-5-acetate + CO2 (R03470, EC 4.1.1.44). Catalysed by 4-carboxymuconolactone decarboxylase: EKK97_19065; 3-oxoadipate enol-lactonase / 4-carboxymuconolactone decarboxylase: EKK97_21440.
* 4-Hydroxybenzoate <=> 3,4-Dihydroxybenzoate. 4-Hydroxybenzoate + Oxygen + NADPH + H+ <=> 3,4-Dihydroxybenzoate + NADP+ + H2O (R01298, EC 1.14.13.2). Catalysed by p-hydroxybenzoate 3-monooxygenase: pobA (EKK97_21165).
* 4-Hydroxybenzoyl-CoA => 4-Hydroxybenzoate. 4-Hydroxybenzoyl-CoA + H2O <=> 4-Hydroxybenzoate + CoA (R01301, EC 3.1.2.23). Catalysed by 4-hydroxybenzoyl-CoA thioesterase: ybgC (EKK97_12055), EKK97_17075.
* 3-Hydroxypimeloyl-CoA => 3-Oxopimeloyl-CoA. 3-Hydroxypimeloyl-CoA + NAD+ <=> 3-Oxopimeloyl-CoA + NADH + H+ (R05305, EC 1.1.1.35). Catalysed by 3-hydroxyacyl-CoA dehydrogenase / enoyl-CoA hydratase / 3-hydroxybutyryl-CoA epimerase / enoyl-CoA isomerase: fadB (EKK97_15855).
* 3-Oxopimeloyl-CoA => Glutaryl-CoA. 3-Oxopimeloyl-CoA + CoA <=> Glutaryl-CoA + Acetyl-CoA (R05586, EC 2.3.1.16). Catalysed by acetyl-CoA acyltransferase: EKK97_08290, fadA, EKK97_21270.
* Glutaryl-CoA => Crotonoyl-CoA. Glutaryl-CoA + Electron-transferring flavoprotein <=> Crotonoyl-CoA + Reduced electron-transferring flavoprotein + CO2 (R02488, EC 1.3.8.6). Catalysed by glutaryl-CoA dehydrogenase: EKK97_10725.
* Crotonoyl-CoA => (S)-3-Hydroxybutanoyl-CoA. (S)-3-Hydroxybutanoyl-CoA <=> Crotonoyl-CoA + H2O (R03026, EC 4.2.1.17). Catalysed by 3-hydroxyacyl-CoA dehydrogenase / enoyl-CoA hydratase / 3-hydroxybutyryl-CoA epimerase / enoyl-CoA isomerase: fadB.
* (S)-3-Hydroxybutanoyl-CoA => Acetoacetyl-CoA. (S)-3-Hydroxybutanoyl-CoA + NADP+ <=> Acetoacetyl-CoA + NADPH + H+ (R01976, EC 1.1.1.157). Catalysed by 3-hydroxybutyryl-CoA dehydrogenase: paaC (EKK97_00460), EKK97_07200, EKK97_11585.
* Acetoacetyl-CoA => Acetyl-CoA. 2 Acetyl-CoA <=> CoA + Acetoacetyl-CoA (R00238, EC 2.3.1.16, 2.3.1.9). Catalysed by acetyl-CoA C-acetyltransferase: EKK97_01955, EKK97_08490, EKK97_22020; acetyl-CoA acyltransferase: EKK97_08290, fadA, EKK97_21270.
* Glutaconyl-1-CoA => Crotonoyl-CoA. Glutaconyl-1-CoA <=> Crotonoyl-CoA + CO2 (R03028, EC 1.3.8.6, 7.2.4.5). Catalysed by carboxybiotin decarboxylase: EKK97_03365.
* Benzoate => (1R,6S)-1,6-Dihydroxycyclohexa-2,4-diene-1-carboxylate. Benzoate + NADH + H+ + Oxygen <=> (1R,6S)-1,6-Dihydroxycyclohexa-2,4-diene-1-carboxylate + NAD+ (R05621, EC 1.14.12.10). Catalysed by benzoate/toluate 1,2-dioxygenase subunit alpha: EKK97_21110; benzoate/toluate 1,2-dioxygenase subunit beta: benB (EKK97_21105); benzoate/toluate 1,2-dioxygenase reductase component: EKK97_21100.
* Benzoate => (1R,6S)-1,6-Dihydroxycyclohexa-2,4-diene-1-carboxylate. Benzoate + NADPH + H+ + Oxygen <=> (1R,6S)-1,6-Dihydroxycyclohexa-2,4-diene-1-carboxylate + NADP+ (R05622, EC 1.14.12.10). Catalysed by benzoate/toluate 1,2-dioxygenase subunit alpha: EKK97_21110; benzoate/toluate 1,2-dioxygenase subunit beta: benB; benzoate/toluate 1,2-dioxygenase reductase component: EKK97_21100.
